NAD(+) biosynthesis in Puniceibacterium sediminis

Class: Cofactor biosynthesis. Proteins placed by automatic annotation (unreviewed entries).

Sub-pathway: nicotinate D-ribonucleotide from nicotinate
Step 1 of 1: nicotinate phosphoribosyltransferase (EC 6.3.4.21). Genes: pncB (SAMN06265370_103133, A0A238VTM4)
  5-phospho-alpha-D-ribose 1-diphosphate + nicotinate + ATP + H2O = nicotinate beta-D-ribonucleotide + ADP + phosphate + diphosphate [RHEA:36163]

Sub-pathway: deamido-NAD(+) from nicotinate D-ribonucleotide
Step 1 of 1: nicotinate-nucleotide adenylyltransferase (EC 2.7.7.18). Genes: nadD (SAMN06265370_1304, A0A238ZDN1)
  nicotinate beta-D-ribonucleotide + ATP + H(+) = deamido-NAD(+) + diphosphate [RHEA:22860]

Sub-pathway: NAD(+) from deamido-NAD(+) (L-Gln route)
Step 1 of 1: NAD(+) synthase (glutamine-hydrolyzing) (EC 6.3.5.1). Genes: nadE (SAMN06265370_12823, A0A238ZCN2)
  deamido-NAD(+) + L-glutamine + ATP + H2O = L-glutamate + AMP + diphosphate + NAD(+) + H(+) [RHEA:24384]

Sub-pathway: quinolinate from L-kynurenine
Step 2 of 3: kynureninase (EC 3.7.1.3). Genes: kynU (SAMN06265370_101287, A0A238UYF3)
  L-kynurenine + H2O = anthranilate + L-alanine + H(+) [RHEA:16813]
  3-hydroxy-L-kynurenine + H2O = 3-hydroxyanthranilate + L-alanine + H(+) [RHEA:25143]
